RNA biosynthesis > transcriptional regulation > transcription factor (S1Fa)
Cucumis sativus L., MapMan bin assignment (PLAZA 5.0)

Identifier: 15.5.31
Parent bin: RNA biosynthesis > transcriptional regulation

Genes assigned to this bin (2):
- CsaV3_3G035680
- CsaV3_6G039400
